Gut microbiome atlas model msp_0197: Lysine degradation
Organism: Megasphaera sp. BL7 & NM10 (metagenomic species pangenome msp_0197)
5 reactions.
The model file names no subsystems; reactions are grouped by the subsystem or pathway that their identifiers have in BiGG, VMH, KEGG or MetaCyc, so a group may be only a fragment of its pathway.

reaction | equation | compartment | EC | gene rule | PMID
rxn00322: L-Lysine carboxy-lyase | L-Lysine + H+ => CO2 + Cadaverine | cytosol | 4.1.1.18 | - | -
rxn00994: Butanoyl-CoA:acetoacetate CoA-transferase | Butyryl-CoA + Acetoacetate <=> Butyrate + Acetoacetyl-CoA | cytosol | 2.8.3.9 | - | -
rxn02045: D-2,6-Diaminohexanoic acid 5,6-aminomutase | D-Lysine <=> 2,5-Diaminohexanoate | cytosol | 5.4.3.4 | - | -
rxn02350: 4-Trimethylammoniobutanal:NAD+ 1-oxidoreductase | H2O + NAD + 4-Trimethylammoniobutanal => NADH + 2 H+ + gamma-butyrobetaine | cytosol | 1.2.1.3, 1.2.1.47 | - | -
rxn11968: D-Lysine:2-oxocarboxylate aminotransferase | D-Lysine + 2-Oxo acid <=> H+ + 2-Oxo-6-aminocaproate + D-Amino acid | cytosol | 2.6.1.21 | - | -